Organism: Galactobacter valiniphilus. Proteins placed by automatic annotation (unreviewed entries).

Sub-pathway: phenylpyruvate from prephenate
Step 1 of 1: prephenate dehydratase (EC 4.2.1.51). Genes: pheA (DWB68_07770, A0A399JIL9)
  prephenate + H(+) = 3-phenylpyruvate + CO2 + H2O [RHEA:21648]

Pathway: L-phenylalanine biosynthesis (amino-acid biosynthesis) in Galactobacter valiniphilus.
